Type IV secretion system in Miniimonas S16

Genome GCF_003074035.1 (Actinomycetota); 2 of 18 orthologous groups present.

- VirB4, Type IV secretion system ATPase VirB4 (COG3451): DCS86_RS00315 (WP_108717355.1, 494 aa), DCS86_RS00330 (WP_108717358.1, 501 aa), DCS86_RS16255 (WP_159096624.1, 408 aa), DCS86_RS16445 (WP_207307474.1, 491 aa)
- VirD4, Type IV secretion/DNA transfer system ATPase VirD4/TraG/TraD (COG3505): DCS86_RS00305 (WP_108719854.1, 573 aa), DCS86_RS16250 (WP_108720344.1, 607 aa), DCS86_RS16440 (WP_108720369.1, 599 aa)
Not found in this genome: VirB1 (COG6031), VirB2 (COG3838), VirB3 (COG3702), VirB5 (COG6032), VirB6 (COG3704), VirB7 (COG6033), VirB8 (COG3736), VirB9 (COG3504), VirB10 (COG2948), VirB11 (COG0630), VirD2 (COG3843), VirJ (COG3946), TraF (COG4959), TrbD (COG5268), TrbF (COG3701), TrbL (COG3846)
